Inorganic Ion Transport and Metabolism in Pseudomonas psychrotolerans PRS08 11306
Subsystem of EMBL GEMs Pseudomonas psychrotolerans PRS08 11306, a genome-scale metabolic model of Pseudomonas psychrotolerans PRS08 11306. It holds 46 reactions and 55 genes.
The model file names no subsystems; reactions are grouped by the subsystem or pathway that their identifiers have in BiGG, VMH, KEGG or MetaCyc, so a group may be only a fragment of its pathway.

1. Calcium (Ca+2) transport out via proton antiport (periplasm)
   Calcium [cytosol] + H+ [periplasm] -> H+ [cytosol] + Calcium [periplasm]
   Genes: WP_058783267.1

2. Chloride transport out via proton antiport (2:1) (periplasm)
   H+ [cytosol] + 2 Chloride [periplasm] -> 2 Chloride [cytosol] + H+ [periplasm]
   Genes: WP_074528460.1

3. Cuprous Oxidase (Cu+1), EC 1.16.3
   4 Cu+ + 4 H+ + O2 -> 4 Cu2+ + 2 H2O  (periplasm)
   Genes: WP_074529572.1

4. Copper (Cu+2) ABC transporter (periplasm), EC 3.6.3.4
   ATP [cytosol] + Cu2+ [cytosol] + H2O [cytosol] -> ADP [cytosol] + H+ [cytosol] + Phosphate [cytosol] + Cu2+ [periplasm]
   Genes: WP_074529406.1

5. Enterochelin Esterase, EC 3.1.1
   Enterochelin + 3 H2O -> 3 2,3-dihydroxybenzoylserine + 3 H+  (cytosol)
   Genes: WP_074528132.1

6. FMNH2-dependent monooxygenase, EC 1.14.14.5
   Reduced FMN + Isethionic acid + O2 -> FMN + Glycolaldehyde + H+ + H2O + Sulfite  (cytosol)
   Genes: WP_074527679.1 or WP_074528439.1

7. FMNH2-dependent monooxygenase (methanesulfonate), EC 1.14.14.5
   Reduced FMN + Methanesulfonate + O2 -> Formaldehyde + FMN + H+ + H2O + Sulfite  (cytosol)
   Genes: WP_074527679.1 or WP_074528439.1

8. FMNH2-dependent monooxygenase (ethanesulfonate)
   Ethanesulfonate + Reduced FMN + O2 -> Acetaldehyde + FMN + H+ + H2O + Sulfite  (cytosol)
   Genes: WP_074527679.1 or WP_074528439.1

9. FMNH2-dependent monooxygenase (butanesulfonate), EC 1.14.14.5
   Butanesulfonate + Reduced FMN + O2 -> Butanal + FMN + H+ + H2O + Sulfite  (cytosol)
   Genes: WP_074527679.1 or WP_074528439.1

10. FMNH2-dependent monooxygenase (sulfoacetate)
   Reduced FMN + O2 + Sulfoacetate -> FMN + Glyoxylate + H+ + H2O + Sulfite  (cytosol)
   Genes: WP_074527679.1 or WP_074528439.1

11. Ferric 2,3-dihydroxybenzoylserine transport via ABC system (periplasm)
   ATP [cytosol] + H2O [cytosol] + Ferric 2,3-dihydroxybenzoylserine [periplasm] -> ADP [cytosol] + Ferric 2,3-dihydroxybenzoylserine [cytosol] + H+ [cytosol] + Phosphate [cytosol]
   Genes: WP_058779657.1 and WP_074528126.1 and WP_074528128.1 and WP_074528129.1

12. Release of Fe(III) from ferric 2,3-dihydroxybenzoylserine
   Ferric 2,3-dihydroxybenzoylserine -> 2,3-dihydroxybenzoylserine + Fe3+  (cytosol)

13. Fe-enterobactin transport via ABC system (periplasm), EC 3.6.3.34
   ATP [cytosol] + H2O [cytosol] + Fe-enterobactin [periplasm] -> ADP [cytosol] + Fe-enterobactin [cytosol] + H+ [cytosol] + Phosphate [cytosol]
   Genes: WP_058779657.1 and WP_074528126.1 and WP_074528128.1 and WP_074528129.1

14. Enterochelin Esterase (Fe containing)
   Fe-enterobactin + 3 H2O -> 3 2,3-dihydroxybenzoylserine + Fe3+ + 3 H+  (cytosol)
   Genes: WP_074528132.1

15. Enterochelin transport (secretion periplasm)
   Enterochelin [periplasm] + H+ [periplasm] -> H+ [cytosol] + Enterochelin [extracellular space]
   Genes: WP_074528490.1 or WP_074528555.1 or WP_081375582.1

16. Magnesium (+2) transport in via diffusion
   Magnesium [periplasm] -> Magnesium [cytosol]
   Genes: WP_058760340.1

17. Magnesium (Mg+2) ABC transporter (ubtake, periplasm), EC 3.6.3.2
   ATP [cytosol] + H2O [cytosol] + Magnesium [periplasm] -> ADP [cytosol] + H+ [cytosol] + Magnesium [cytosol] + Phosphate [cytosol]
   Genes: WP_058761602.1 or WP_074529043.1

18. Manganese (Mn+2) transport out via proton antiport (periplasm)
   Mn2+ [cytosol] + H+ [periplasm] -> H+ [cytosol] + Mn2+ [periplasm]
   Genes: WP_074528558.1 or WP_074529330.1

19. Molybdate transport via ABC system (periplasm), EC 3.6.3.29
   ATP [cytosol] + H2O [cytosol] + Molybdate [periplasm] -> ADP [cytosol] + H+ [cytosol] + Molybdate [cytosol] + Phosphate [cytosol]
   Genes: (WP_058762578.1 and WP_058772020.1 and WP_074529563.1) or (WP_058762578.1 and WP_058786553.1 and WP_081323438.1) or (WP_058762578.1 and WP_058772020.1 and WP_074527659.1 and WP_074529563.1) or (WP_058767234.1 and WP_058772020.1 and WP_074527659.1 and WP_074529563.1)

20. Sodium proton antiporter (H:NA is 2) (periplasm)
   Sodium [cytosol] + 2 H+ [periplasm] -> 2 H+ [cytosol] + Sodium [periplasm]
   Genes: WP_074528580.1

21. Sodium transport out via proton antiport (cytoplasm to periplasm)
   Sodium [cytosol] + H+ [periplasm] -> H+ [cytosol] + Sodium [periplasm]
   Genes: WP_058763504.1 or WP_058765431.1 or WP_058767670.1 or WP_058783267.1 or WP_074529407.1 or WP_081375583.1

22. Ammonia reversible transport (periplasm)
   Ammonium [periplasm] <-> Ammonium [cytosol]
   Genes: WP_058761444.1 (can also be spontaneous)

23. Nitrite transport in via proton symport, reversible (periplasm)
   H+ [periplasm] + Nitrite [periplasm] <-> H+ [cytosol] + Nitrite [cytosol]
   Genes: WP_058766948.1

24. O2 transport via diffusion (periplasm)
   O2 [periplasm] <-> O2 [cytosol]
   Genes: none (spontaneous)

25. Phosphate reversible transport via symport (periplasm)
   H+ [periplasm] + Phosphate [periplasm] <-> H+ [cytosol] + Phosphate [cytosol]
   Genes: WP_058764000.1

26. Phosphate transport via ABC system (uptake, periplasm), EC 3.6.3.27
   ATP [cytosol] + H2O [cytosol] + Phosphate [periplasm] -> ADP [cytosol] + H+ [cytosol] + 2 Phosphate [cytosol]
   Genes: (WP_058764839.1 and WP_058764841.1 and WP_058764843.1 and WP_074528555.1) or (WP_074529078.1 and WP_074529080.1 and WP_081375644.1 and WP_099049430.1)

27. Salmochelin S4 Fe III transport via ABC system periplasm
   ATP [cytosol] + H2O [cytosol] + Salmochelin-S4-Fe-III [periplasm] -> ADP [cytosol] + H+ [cytosol] + Phosphate [cytosol] + Salmochelin-S4-Fe-III [cytosol]
   Genes: WP_058779657.1 and WP_074528126.1 and WP_074528128.1 and WP_074528129.1

28. Salmochelin S4 Fe III reduction Fe III unloading
   Reduced riboflavin + 2 Salmochelin-S4-Fe-III -> 2 Fe2+ + 2 H+ + Riboflavin + 2 Salmochelin-S4  (cytosol)

29. Iron (Fe+2) transport out via proton antiport (periplasm)
   Fe2+ [cytosol] + H+ [periplasm] -> H+ [cytosol] + Fe2+ [periplasm]
   Genes: WP_074529330.1

30. Iron (II) transport via ABC system (periplasm)
   ATP [cytosol] + H2O [cytosol] + Fe2+ [periplasm] -> ADP [cytosol] + Fe2+ [cytosol] + H+ [cytosol] + Phosphate [cytosol]
   Genes: WP_058773883.1

31. Ferroxidase, EC 1.16.3.1
   4 Fe2+ + 4 H+ + O2 -> 4 Fe3+ + 2 H2O  (periplasm)
   Genes: WP_074529572.1

32. Salmochelin S4 transport secretion periplasm
   H+ [periplasm] + Salmochelin-S4 [periplasm] -> H+ [cytosol] + Salmochelin-S4 [extracellular space]

33. Sulfate transport via ABC system (periplasm), EC 3.6.3.25
   ATP [cytosol] + H2O [cytosol] + Sulfate [periplasm] -> ADP [cytosol] + H+ [cytosol] + Phosphate [cytosol] + Sulfate [cytosol]
   Genes: (WP_058762578.1 and WP_058772020.1 and WP_074529563.1) or (WP_058762578.1 and WP_058786553.1 and WP_081323438.1) or (WP_058762578.1 and WP_058772020.1 and WP_074527659.1 and WP_074529563.1) or (WP_058764880.1 and WP_058764882.1 and WP_058793483.1 and WP_074528546.1) or (WP_058767234.1 and WP_058772020.1 and WP_074527659.1 and WP_074529563.1)

34. Thiosulfate transport via ABC system (periplasm), EC 3.6.3.25
   ATP [cytosol] + H2O [cytosol] + Thiosulfate [periplasm] -> ADP [cytosol] + H+ [cytosol] + Phosphate [cytosol] + Thiosulfate [cytosol]
   Genes: (WP_058762578.1 and WP_058772020.1 and WP_074529563.1) or (WP_058762578.1 and WP_058772020.1 and WP_074527659.1 and WP_074529563.1) or (WP_058764880.1 and WP_058764882.1 and WP_058793483.1 and WP_074528546.1) or (WP_058767234.1 and WP_058772020.1 and WP_074527659.1 and WP_074529563.1)

35. Cadmium (Cd+2) transport out via proton antiport (periplasm)
   Cadmium [cytosol] + H+ [periplasm] -> H+ [cytosol] + Cadmium [periplasm]
   Genes: WP_074528558.1 or WP_074529330.1

36. Cadmium (+2) transport in via permease (no H+)
   Cadmium [periplasm] -> Cadmium [cytosol]

37. Cobalt (Co+2) transport out via proton antiport (periplasm)
   Co2+ [cytosol] + H+ [periplasm] -> H+ [cytosol] + Co2+ [periplasm]
   Genes: WP_074528558.1 or WP_074529330.1

38. Cobalt transport in via permease (no H+)
   Co2+ [periplasm] -> Co2+ [cytosol]
   Genes: WP_058760340.1

39. Potassium ABC transporter (periplasm), EC 3.6.3.12
   ATP [cytosol] + H2O [cytosol] + Potassium [periplasm] -> ADP [cytosol] + H+ [cytosol] + Potassium [cytosol] + Phosphate [cytosol]
   Genes: WP_074527924.1 and WP_074527925.1 and WP_074527926.1

40. Potassium transport out via proton antiport (periplasm)
   Potassium [cytosol] + H+ [periplasm] -> H+ [cytosol] + Potassium [periplasm]
   Genes: WP_058783267.1 or WP_074529008.1 or WP_074529407.1

41. Potassium transport in via proton symport (periplasm)
   H+ [periplasm] + Potassium [periplasm] -> H+ [cytosol] + Potassium [cytosol]
   Genes: WP_074528097.1

42. Nickle (Ni+2) transport out via proton antiport (periplasm)
   Nickel [cytosol] + H+ [periplasm] -> H+ [cytosol] + Nickel [periplasm]
   Genes: WP_074528558.1 or WP_074529330.1

43. Nickel (+2) transport in via permease (no H+)
   Nickel [periplasm] -> Nickel [cytosol]
   Genes: WP_058760340.1

44. Nickel transport via ABC system (uptake, periplasm), EC 3.6.3.24
   ATP [cytosol] + H2O [cytosol] + Nickel [periplasm] -> ADP [cytosol] + H+ [cytosol] + Nickel [cytosol] + Phosphate [cytosol]
   Genes: WP_074529043.1

45. Zinc (Zn+2) transport out via proton antiport (periplasm)
   Zinc [cytosol] + H+ [periplasm] -> H+ [cytosol] + Zinc [periplasm]
   Genes: WP_074528558.1 or WP_074529330.1

46. Zinc (Zn+2) transport via ABC system (periplasm), EC 3.6.3.5
   ATP [cytosol] + H2O [cytosol] + Zinc [periplasm] -> ADP [cytosol] + H+ [cytosol] + Phosphate [cytosol] + Zinc [cytosol]
   Genes: WP_058761647.1 and WP_058761819.1 and WP_074528863.1

Genes: WP_058783267.1, WP_074528558.1, WP_074529330.1, WP_074528460.1, WP_058760340.1, WP_074529572.1, WP_074529406.1, WP_074528132.1, WP_074527679.1, WP_074528439.1, WP_058773883.1, WP_058779657.1, WP_074528126.1, WP_074528128.1, WP_074528129.1, WP_074528490.1, WP_074528555.1, WP_081375582.1, WP_074527924.1, WP_074527925.1, WP_074527926.1, WP_074528097.1, WP_074529008.1, WP_074529407.1, WP_058761602.1, WP_074529043.1, WP_058762578.1, WP_058772020.1, WP_074529563.1, WP_058786553.1, WP_081323438.1, WP_074527659.1, WP_058767234.1, WP_074528580.1, WP_058763504.1, WP_058765431.1, WP_058767670.1, WP_081375583.1, WP_058761444.1, WP_058766948.1, WP_058764000.1, WP_058764839.1, WP_058764841.1, WP_058764843.1, WP_074529078.1, WP_074529080.1, WP_081375644.1, WP_099049430.1, WP_058764880.1, WP_058764882.1, WP_058793483.1, WP_074528546.1, WP_058761647.1, WP_058761819.1, WP_074528863.1